XMP biosynthesis via salvage pathway in Peribacillus simplex

Class: Purine metabolism. Proteins placed by automatic annotation (unreviewed entries).

Sub-pathway: XMP from xanthine
Step 1 of 1: xanthine phosphoribosyltransferase (EC 2.4.2.22). Genes: xpt (AS888_01790, A0A109MSF2)
  XMP + diphosphate = xanthine + 5-phospho-alpha-D-ribose 1-diphosphate [RHEA:10800]
